# Protein biosynthesis > translation initiation > Pre-Initiation Complex (PIC) module > eIF3 mRNA-to-PIC binding complex > component eIF3g

Organism: Erigeron canadensis
Source: MapMan bin assignment (PLAZA 5.0)

Genes assigned to this bin (4):
ECA236G2472, ECA232G4723, ECA238G2277, ECA234G4573

Identifier: 17.4.1.3.7
Parent bin: Protein biosynthesis > translation initiation > Pre-Initiation Complex (PIC) module > eIF3 mRNA-to-PIC binding complex
